Pathway: Nicotinate and nicotinamide metabolism - Pandoraea apista
KEGG pathway papi00760
Organism: Pandoraea apista (Prokaryotes > Bacteria > Betaproteobacteria > Pandoraea)
Projected from a reference pathway through KEGG orthologs, so not all of it need apply to this organism.
Class: Metabolism > Metabolism of cofactors and vitamins

## NAD biosynthesis, aspartate => quinolinate => NAD (module M00115, complete in this genome)
1. L-Aspartate => Iminoaspartate. L-Aspartate + Oxygen <=> Iminoaspartate + Hydrogen peroxide (R00481, EC 1.4.3.16). Catalysed by L-aspartate oxidase: SG18_03275. Alternatively: L-Aspartate + NAD+ <=> Iminoaspartate + NADH + H+ (R07410, EC 1.4.1.21). Catalysed by aspartate dehydrogenase: SG18_13665, SG18_14690. Alternatively: L-Aspartate + NADP+ <=> Iminoaspartate + NADPH + H+ (R07407, EC 1.4.1.21). Catalysed by aspartate dehydrogenase: SG18_13665, SG18_14690.
2. Iminoaspartate => Quinolinate. Quinolinate + 2 H2O + Orthophosphate <=> Iminoaspartate + Glycerone phosphate (R04292, EC 2.5.1.72). Catalysed by quinolinate synthase: SG18_03285.
3. Quinolinate => Nicotinate D-ribonucleotide. Nicotinate D-ribonucleotide + Diphosphate + CO2 <=> Quinolinate + 5-Phospho-alpha-D-ribose 1-diphosphate (R03348, EC 2.4.2.19). Catalysed by nicotinate-nucleotide pyrophosphorylase (carboxylating): SG18_03280.
4. Nicotinate D-ribonucleotide <=> Deamino-NAD+. ATP + Nicotinate D-ribonucleotide <=> Diphosphate + Deamino-NAD+ (R03005, EC 2.7.7.18). Catalysed by nicotinate-nucleotide adenylyltransferase: SG18_02845.
5. Deamino-NAD+ => NAD+. ATP + Deamino-NAD+ + L-Glutamine + H2O <=> AMP + Diphosphate + NAD+ + L-Glutamate (R00257, EC 6.3.5.1). Catalysed by NAD+ synthase (glutamine-hydrolysing): nadE (SG18_24510).

## Further reactions
  2,5-Dihydroxypyridine => N-Formylmaleamic acid. 2,5-Dihydroxypyridine + Oxygen <=> N-Formylmaleamic acid (R09125, EC 1.13.11.9). Catalysed by 2,5-dihydroxypyridine 5,6-dioxygenase: SG18_01755.
  Maleic acid <=> Fumarate (R01087, EC 5.2.1.1). Catalysed by maleate isomerase: SG18_23385.
  Succinate semialdehyde => Succinate. Succinate semialdehyde + NAD+ + H2O <=> Succinate + NADH + H+ (R00713, EC 1.2.1.16). Catalysed by succinate-semialdehyde dehydrogenase / glutarate-semialdehyde dehydrogenase: gabD (SG18_01475), gabD (SG18_14415), SG18_17035.
  Succinate semialdehyde => Succinate. Succinate semialdehyde + NADP+ + H2O <=> Succinate + NADPH + H+ (R00714, EC 1.2.1.16, 1.2.1.79). Catalysed by succinate-semialdehyde dehydrogenase / glutarate-semialdehyde dehydrogenase: gabD, SG18_17035.
  Nicotinate D-ribonucleotide <=> Nicotinate. Nicotinate D-ribonucleotide + Diphosphate + ADP + Orthophosphate <=> Nicotinate + 5-Phospho-alpha-D-ribose 1-diphosphate + ATP + H2O + H+ (R01724, EC 6.3.4.21). Catalysed by nicotinate phosphoribosyltransferase: SG18_04325.
  Nicotinate D-ribonucleotide => Nicotinate D-ribonucleoside. Nicotinate D-ribonucleotide + H2O <=> Nicotinate D-ribonucleoside + Orthophosphate (R03346, EC 3.1.3.5). Catalysed by 5'-nucleotidase: SG18_12855; 5'/3'-nucleotidase: SG18_17310.
  Nicotinamide => Nicotinate. Nicotinamide + H2O <=> Nicotinate + Ammonia (R01268, EC 3.5.1.19). Catalysed by nicotinamidase/pyrazinamidase: SG18_21510.
  Nicotinamide D-ribonucleotide <=> NAD+. ATP + Nicotinamide D-ribonucleotide <=> Diphosphate + NAD+ (R00137, EC 2.7.7.18). Catalysed by nicotinate-nucleotide adenylyltransferase: SG18_02845.
  NAD+ => NADP+. ATP + NAD+ <=> ADP + NADP+ (R00104, EC 2.7.1.23). Catalysed by NAD+ kinase: ppnK (SG18_03760).
  NAD+ <=> NADP+. NADPH + NAD+ + H+ <=> NADP+ + NADH + H+ (R13176, EC 7.1.1.1). Catalysed by proton-translocating NAD(P)+ transhydrogenase subunit alpha: SG18_13170, SG18_13175, SG18_15465, SG18_15470; proton-translocating NAD(P)+ transhydrogenase subunit beta: SG18_13165, SG18_15475.
  Nicotinamide D-ribonucleotide => Nicotinate D-ribonucleotide. Nicotinamide D-ribonucleotide + H2O <=> Nicotinate D-ribonucleotide + Ammonia (R02322, EC 3.5.1.42). Catalysed by nicotinamide-nucleotide amidase: SG18_05785.
  Nicotinamide D-ribonucleotide => Nicotinamide-beta-riboside. Nicotinamide D-ribonucleotide + H2O <=> Nicotinamide-beta-riboside + Orthophosphate (R02323, EC 3.1.3.5). Catalysed by 5'-nucleotidase: SG18_12855; 5'/3'-nucleotidase: SG18_17310.

## Modules complete in this genome
  NAD biosynthesis, aspartate => quinolinate => NAD (M00115)
